Peptidoglycan recycling in Sutterella parvirubra YIT 11816

Class: Cell wall biogenesis. Proteins placed by automatic annotation (unreviewed entries).

Member: anhydro-N-acetylmuramic acid kinase (EC 2.7.1.170). Genes: anmK (HMPREF9440_02023, H3KGY4)
  1,6-anhydro-N-acetyl-beta-muramate + ATP + H2O = N-acetyl-D-muramate 6-phosphate + ADP + H(+) [RHEA:24952]
Member: UDP-N-acetylmuramate L-alanyl-gamma-D-glutamyl-meso-2,6-diaminoheptanedioate ligase (EC 6.3.2.45). Genes: mpl (HMPREF9440_00555, H3KCV0)
  UDP-N-acetyl-alpha-D-muramate + L-alanyl-gamma-D-glutamyl-meso-2,6-diaminopimelate + ATP = UDP-N-acetyl-alpha-D-muramoyl-L-alanyl-gamma-D-glutamyl-meso-2,6-diaminopimelate + ADP + phosphate + H(+) [RHEA:29563]
